Protein homeostasis > ubiquitin-proteasome system > ubiquitin-fold protein conjugation > ubiquitin conjugation (ubiquitylation) > ubiquitin-ligase E3 activities > U-Box E3 ligase activities > group-III ligase
Secale cereale, MapMan bin assignment (PLAZA 5.0)

Identifier: 19.2.2.1.4.2.2
Parent bin: Protein homeostasis > ubiquitin-proteasome system > ubiquitin-fold protein conjugation > ubiquitin conjugation (ubiquitylation) > ubiquitin-ligase E3 activities > U-Box E3 ligase activities

Genes assigned to this bin (15):
- GWHGASIY008731
- GWHGASIY008733
- GWHGASIY011012
- GWHGASIY016791
- GWHGASIY020739
- GWHGASIY020743
- GWHGASIY023019
- GWHGASIY031756
- GWHGASIY032535
- GWHGASIY032692
- GWHGASIY033210
- GWHGASIY034114
- GWHGASIY038255
- GWHGASIY038322
- GWHGASIY042510
